# DNA damage response > nucleotide excision repair (NER) > multi-functional TFIIh complex > core module > subunit TFB4

Organism: Hordeum vulgare
Source: MapMan bin assignment (PLAZA 5.0)

Genes assigned to this bin (1):
- Horvu_MOREX_6H01G095400

Identifier: 14.6.3.2.6
Parent bin: DNA damage response > nucleotide excision repair (NER) > multi-functional TFIIh complex > core module
